Drug metabolism - cytochrome P450 in Meleagris gallopavo
Subsystem of Path2Models BMID000000140345, a genome-scale metabolic model of Meleagris gallopavo. It holds 47 reactions and 27 genes.
The model assigns no subsystems; reactions are grouped by the KEGG pathway of their KEGG reaction, so a group may be only a fragment of its pathway. Arrows are two-way because the pipeline did not curate directions.

reaction | equation | compartment | EC | gene rule | PMID
R08269 | Hydroxytamoxifen <=> Endoxifen | intracellular | 1.14.14.1 | CYP3A80 or CYP3A37 | -
R08270 | H2O + NADP(+) + Endoxifen <=> H(+) + dioxygen + NADPH + N-Desmethyltamoxifen | intracellular | 1.14.14.1 | CYP2D6 | -
R08274 | H2O + NADP(+) + alpha-Hydroxy-N-desmethyltamoxifen <=> H(+) + dioxygen + NADPH + N-Desmethyltamoxifen | intracellular | 1.14.14.1 | CYP3A80 or CYP3A37 | -
R08268 | tamoxifen <=> N-Desmethyltamoxifen | intracellular | 1.14.14.1 | CYP3A80 or CYP3A37 | -
R08272 | N-Desmethyltamoxifen <=> N,N-Didesmethyltamoxifen | intracellular | 1.14.14.1 | CYP3A80 or CYP3A37 | -
tamoxifen,NADPH:oxygen oxidoreductase (N-oxide-forming) | H(+) + H2O + tamoxifen N-oxide + NADP(+) <=> H(+) + tamoxifen + dioxygen + NADPH | intracellular | 1.14.13.8 | LOC100540178 or LOC100550601 | -
R08271 | H2O + NADP(+) + alpha-Hydroxytamoxifen <=> H(+) + tamoxifen + dioxygen + NADPH | intracellular | 1.14.14.1 | CYP3A80 or CYP3A37 | -
R08267 | H2O + NADP(+) + Hydroxytamoxifen <=> H(+) + tamoxifen + dioxygen + NADPH | intracellular | 1.14.14.1 | CYP2D6 | -
R08294 | H2O + NADP(+) + 3-Hydroxylidocaine <=> H(+) + dioxygen + NADPH + Lidocaine | intracellular | 1.14.14.1 | CYP3A80 or CYP3A37 | -
R08293 | Lidocaine <=> Monoethylglycinexylidide | intracellular | 1.14.14.1 | CYP3A80 or CYP3A37 | -
R08285 | H2O + NADP(+) + 4-Hydroxyifosfamide <=> H(+) + dioxygen + ifosfamide + NADPH | intracellular | 1.14.14.1 | CYP3A80 or CYP3A37 or LOC100544448 or LOC100545683 | -
R08286 | chloroacetaldehyde + Dechloroethylcyclophosphamide <=> ifosfamide | intracellular | 1.14.14.1 | CYP3A80 or CYP3A37 | -
R08287 | chloroacetaldehyde + 2-Dechloroethylifosfamide <=> ifosfamide | intracellular | 1.14.14.1 | CYP3A80 or CYP3A37 | -
R08275 | H2O + 4-hydroxycyclophosphamide + NADP(+) <=> H(+) + cyclophosphamide + dioxygen + NADPH | intracellular | 1.14.14.1 | CYP3A80 or CYP3A37 or LOC100544448 or LOC100545683 | -
R08276 | chloroacetaldehyde + Dechloroethylcyclophosphamide <=> cyclophosphamide | intracellular | 1.14.14.1 | CYP3A80 or CYP3A37 | -
R03697 | codeine(1+) + a reduced flavoprotein + dioxygen <=> morphine(1+) + H2O + an oxidized flavoprotein + formaldehyde | intracellular | 1.14.14.1 | CYP2D6 | -
R08262 | H(+) + UDP + Morphine-3-glucuronide <=> morphine(1+) + UDP-alpha-D-glucuronate(3-) | intracellular | 2.4.1.17 | LOC100549312 | -
R08263 | H(+) + UDP + Morphine-6-glucuronide <=> morphine(1+) + UDP-alpha-D-glucuronate(3-) | intracellular | 2.4.1.17 | LOC100549312 | -
R08261 | H(+) + Codeine-6-glucuronide + UDP <=> codeine(1+) + UDP-alpha-D-glucuronate(3-) | intracellular | 2.4.1.17 | LOC100549312 | -
R08264 | H2O + an oxidized flavoprotein + formaldehyde + Norcodeine <=> codeine(1+) + a reduced flavoprotein + dioxygen | intracellular | 1.14.14.1 | CYP3A80 or CYP3A37 | -
R08325 | H2O + NADP(+) + 4-OH-VPA <=> H(+) + valproate + dioxygen + NADPH | intracellular | 1.14.14.1 | LOC100544448 or LOC100545683 | -
R08324 | valproate <=> 4-Ene-VPA | intracellular | 1.14.14.1 | LOC100544448 or LOC100545683 | -
R08326 | H2O + NADP(+) + 5-OH-VPA <=> H(+) + valproate + dioxygen + NADPH | intracellular | 1.14.14.1 | LOC100544448 or LOC100545683 | -
R08312 | H2O + NADP(+) + Carbamazepine-10,11-epoxide <=> H(+) + dioxygen + carbamazepine + NADPH | intracellular | 1.14.14.1 | CYP3A80 or CYP3A37 or LOC100544448 or LOC100545683 | -
R08313 | H2O + NADP(+) + 3-Hydroxycarbamazepine <=> H(+) + dioxygen + carbamazepine + NADPH | intracellular | 1.14.14.1 | CYP3A80 or CYP3A37 | -
Citalopram:oxygen oxidoreductase(deaminating)(flavin-containing) | H2O + dioxygen + Citalopram <=> hydrogen peroxide + Citalopram aldehyde + dimethylaminium | intracellular | 1.4.3.4 | LOC100540209 or LOC100540365 | -
Demethylcitalopram:oxygen oxidoreductase(deaminating)(flavin-containing) | H2O + dioxygen + Demethylcitalopram <=> hydrogen peroxide + methylammonium + Citalopram aldehyde | intracellular | 1.4.3.4 | LOC100540209 or LOC100540365 | -
didemethylcitalopram:oxygen oxidoreductase(deaminating)(flavin-containing) | H2O + dioxygen + Didemethylcitalopram <=> NH4(+) + hydrogen peroxide + Citalopram aldehyde | intracellular | 1.4.3.4 | LOC100540209 or LOC100540365 | -
citalopram aldehyde:oxygen oxidoreductase | H2O + Citalopram aldehyde + dioxygen <=> H(+) + hydrogen peroxide + Citalopram propionic acid | intracellular | 1.2.3.1 | AOX1 or LOC100549268 | -
R08303 | H(+) + dioxygen + felbamate + NADPH <=> p-Hydroxyfelbamate + H2O + NADP(+) | intracellular | 1.14.14.1 | CYP3A80 or CYP3A37 | -
carboxyphosphamide:NADP+ oxidoreductase | H2O + Aldophosphamide + NADP(+) <=> H(+) + H(+) + NADPH + Carboxyphosphamide | intracellular | 1.2.1.5 | ALDH1A3 or LOC100548954 | -
carboxyphosphamide:NAD+ oxidoreductase | H2O + Aldophosphamide + NAD(+) <=> H(+) + H(+) + NADH(2-) + Carboxyphosphamide | intracellular | 1.2.1.5 | ALDH1A3 or LOC100548954 | -
alcophosphamide:NAD+ oxidoreductase | H(+) + NADH(2-) + Aldophosphamide <=> Alcophosphamide + NAD(+) | intracellular | 1.1.1.1 | LOC100544708 or LOC100545163 | -
2-phenyl-1,3-propanediol monocarbamate:NAD+ oxidoreductase | H(+) + NADH(2-) + 3-Carbamoyl-2-phenylpropionaldehyde <=> 2-Phenyl-1,3-propanediol monocarbamate + NAD(+) | intracellular | 1.1.1.1 | LOC100544708 or LOC100545163 | -
4-hydroxy-5-phenyltetrahydro-1,3-oxazin-2-one:NAD+ oxidoreductase | H(+) + NADH(2-) + 5-Phenyl-1,3-oxazinane-2,4-dione <=> 4-Hydroxy-5-phenyltetrahydro-1,3-oxazin-2-one + NAD(+) | intracellular | 1.1.1.1 | LOC100544708 or LOC100545163 | -
3-carbamoyl-2-phenylpropionaldehyde:NAD+ oxidoreductase | H2O + 3-Carbamoyl-2-phenylpropionaldehyde + NAD(+) <=> H(+) + H(+) + NADH(2-) + 3-Carbamoyl-2-phenylpropionic acid | intracellular | 1.2.1.5 | ALDH1A3 or LOC100548954 | -
R08304 | H2O + NADP(+) + 2-Hydroxyfelbamate <=> H(+) + dioxygen + felbamate + NADPH | intracellular | 1.14.14.1 | CYP3A80 or CYP3A37 | -
R08277 | 4-hydroxycyclophosphamide <=> 4-Ketocyclophosphamide | intracellular | 1.14.14.1 | CYP3A80 or CYP3A37 | -
4-glutathionyl cyclophosphamide hydrolase | H2O + 4-Glutathionyl cyclophosphamide <=> Aldophosphamide + glutathione | intracellular | 2.5.1.18 | GSTA1.1 or GSTA2 or GSTA3 or GSTA4 or LOC100538440 or LOC100538595 or MGST2 or LOC100543474 or MGST3 or MGST1 or GSTK1 | -
R08339 | 2-Ethylidene-1,5-dimethyl-3,3-diphenylpyrrolidine <=> Methadone | intracellular | 1.14.14.1 | CYP3A80 or CYP3A37 | -
R08341 | LAAM <=> nor-LAAM | intracellular | 1.14.14.1 | CYP3A80 or CYP3A37 | -
R08342 | nor-LAAM <=> dinor-LAAM | intracellular | 1.14.14.1 | CYP3A80 or CYP3A37 | -
R08318 | 2-Hydroxycarbamazepine <=> 2-Hydroxyiminostilbene | intracellular | 1.14.14.1 | CYP3A80 or CYP3A37 | -
R08340 | 2-Ethylidene-1,5-dimethyl-3,3-diphenylpyrrolidine <=> 2-Ethyl-5-methyl-3,3-diphenyl-1-pyrroline | intracellular | 1.14.14.1 | CYP3A80 or CYP3A37 | -
R08344 | Citalopram N-oxide <=> Citalopram | intracellular | 1.14.14.1 | CYP2D6 | -
R08343 | Citalopram <=> Demethylcitalopram | intracellular | 1.14.14.1 | CYP3A80 or CYP3A37 or LOC100544448 or LOC100545683 or CYP2D6 | -
R08345 | Demethylcitalopram <=> Didemethylcitalopram | intracellular | 1.14.14.1 | CYP2D6 | -

Genes: ALDH1A3, LOC100548954, LOC100540178, LOC100550601, CYP3A80, CYP3A37, CYP2D6, LOC100544448, LOC100545683, GSTA1.1, GSTA2, GSTA3, GSTA4, LOC100538440, LOC100538595, MGST2, LOC100543474, MGST3, MGST1, GSTK1, LOC100544708, LOC100545163, LOC100549312, LOC100540209, LOC100540365, AOX1, LOC100549268